MapMan bin: Protein translocation > chloroplast > inner envelope TIC translocation system > TOC-TIC interconnecting protein (Tic236)
Species: Utricularia gibba
Database: MapMan bin assignment (PLAZA 5.0)
Identifier: 23.1.3.7
Parent bin: Protein translocation > chloroplast > inner envelope TIC translocation system

Genes assigned to this bin (1):
- unitig_747.g21880
